Roseitalea-porphyridii (paromita98/RECONSTRUCTION-OF-GENOME-SCALE-METABOLIC-MODEL): toluene degradation to 2-hydroxypentadienoate I (via o-cresol)
Organism: Roseitalea porphyridii
6 reactions.

1. Catechol:oxygen 2,3-oxidoreductase(decyclizing) (rxn00587_c0), EC 1.13.11.2
   O2 + Catechol -> H+ + 2-Hydroxymuconic semialdehyde  (cytosol)

2. 3-Methylcatechol:oxygen 2,3-oxidoreductase(decyclizing) (rxn02861_c0), EC 1.13.11.2
   O2 + 3-Methylcatechol -> H+ + 2-Hydroxy-6-oxo-hept-2,4-dienoate  (cytosol)

3. 4-Methylcatechol:oxygen 2,3-oxidoreductase(decyclizing) (rxn03607_c0), EC 1.13.11.2
   O2 + 4-Methylcatechol -> H+ + 2-Hydroxy-5-methyl-cis,cis-muconic semialdehyde  (cytosol)

4. rxn03704 (rxn03704_c0), EC 1.13.11.2
   O2 + 3-Vinylcatechol -> H+ + 2-Hydroxy-6-oxoocta-2,4,7-trienoate  (cytosol)

5. rxn03706 (rxn03706_c0), EC 1.13.11.2
   O2 + 4-Chlorocatechol -> H+ + 5-Chloro-2-hydroxymuconic semialdehyde  (cytosol)

6. 2,3-dihydroxybenzenesulfonate 2,3-dioxygenase (rxn07602_c0), EC 1.13.11.2
   H2O + O2 + 3-Sulfocatechol -> 2 H+ + Sulfite + 2-Hydroxymuconate  (cytosol)